Jasmonic acid signaling

Organism: Musa acuminata
Source: Plant Reactome R-MAC-6787011

Inferred computationally, by protein orthology, from the curated rice pathway; names of forms and residue numbers follow that pathway's proteins.

Part of: Hormone signaling, transport, and metabolism

Steps (the source gives no order; links and order are inferred where one step's product is used by another):

1. Nuclear uptake of JAZ
Inputs: JAZ [cytosol]
Outputs: JAZ [nucleoplasm]
Where:
  JAZ = any of Homologues of JAZ (Os03g0402800), Homologues of JAZ (Os03g0684000), Homologues of JAZ (Os04g0653000), Ma01_g15260
  Homologues of JAZ (Os03g0402800) = any of Ma02_g23650, Ma03_g02030
  Homologues of JAZ (Os03g0684000) = any of Ma07_g01660, Ma06_g06080
  Homologues of JAZ (Os04g0653000) = any of Ma08_g25400, Ma04_g09630
Next: step 2, step 8

2. JAZ binds MYC like
Inputs: JAZ + MYC like
Outputs: JAZ/MYC complex
Location: nucleoplasm
Where:
  MYC like = any of Homologues of MYC like (OS01G0235700), Homologues of MYC2
  Homologues of MYC like (OS01G0235700) = any of Ma07_g14560, Ma10_g22250
  Homologues of MYC2 = any of Ma08_g15640, Ma02_g19840, Ma11_g16400, Ma04_g17530, Ma11_g21710, Ma05_g20340
  JAZ/MYC complex = complex of JAZ, MYC like
Next: step 3, step 7

3. JAZ/MYC binds NINJA
Inputs: JAZ/MYC complex + NINJA
Outputs: JAZ/MYC/NINJA complex
Location: nucleoplasm
Where:
  NINJA = any of Ma03_g31600, Homologues of NINJA (Os05g0558800), Homologues of NINJA (Os07g0602900)
  Homologues of NINJA (Os05g0558800) = any of Ma03_g16440, Ma04_g01070
  Homologues of NINJA (Os07g0602900) = any of Ma03_g31600, Ma09_g06820, Ma04_g14350
  JAZ/MYC/NINJA complex = complex of JAZ/MYC complex, NINJA
Next: step 4

4. JAZ/MYC/NINJA binds TPL
Inputs: JAZ/MYC/NINJA complex + TPL
Outputs: JAZ/MYC/NINJA/TPL complex
Location: nucleoplasm
Where:
  TPL = any of Homologues of TPL/TPR1 (Os01g0254100), Homologues of TPL/TPR2
  Homologues of TPL/TPR1 (Os01g0254100) = any of Ma11_g05110, Ma02_g01710
  Homologues of TPL/TPR2 = any of Ma01_g01500, Ma03_g14130, Ma04_g05700, Ma04_g11560, Ma04_g04600, Ma01_g08850, Ma04_g12340
  JAZ/MYC/NINJA/TPL complex = complex of JAZ/MYC/NINJA complex, TPL
Next: step 5

5. JAZ/MYC/NINJA/TPL binds HDA19
Inputs: JAZ/MYC/NINJA/TPL complex + HDA19 like
Outputs: JAZ/MYC/NINJA/TPL - HDA19
Location: nucleoplasm
Where:
  HDA19 like = any of Homologues of HDA19 (OS02G0214900), Homologues of HDA19 (Os08g0344100)
  Homologues of HDA19 (OS02G0214900) = any of Ma05_g06080, Ma02_g21440
  Homologues of HDA19 (Os08g0344100) = any of Ma02_g08420, Ma08_g32240
  JAZ/MYC/NINJA/TPL - HDA19 = complex of JAZ/MYC/NINJA/TPL complex, HDA19 like
Next: step 6

6. MYC induced transcription of JA induced genes
Inputs: MYC like
Outputs: MYC induced transcription
Location: nucleoplasm
Inhibitors (-): JAZ/MYC/NINJA/TPL - HDA19

7. Transcription of OsOPR
Inputs: Ma07_g02270
Outputs: Transcription of OsOPR
Location: nucleoplasm
Positive regulators: MYC like
Inhibitors (-): JAZ/MYC complex

8. SLR1 (Os03g0707600) [cytosol] Transcription repression by SLR1 [nucleoplasm]
Inputs: Homologues of SLR1 (Os03g0707600) [cytosol]
Outputs: Transcription repression by SLR1 [nucleoplasm]
Inhibitors (-): JAZ [nucleoplasm]
Where:
  Homologues of SLR1 (Os03g0707600) = any of Ma10_g19630, Ma02_g24350, Ma01_g14650, Ma08_g17700

9. Jasmonate conjugation
Inputs: (-)-jasmonate + ATP + L-Ile
Outputs: Jasmonyl-isoleucine + AMP + PPi
Location: cytosol
Enzyme or catalyst: Jasmonyl-isoleucine synthetase, ligase activity, forming carbon-nitrogen bonds (EC 6.3)
Where:
  L-Ile = L-isoleucine zwitterion
  Jasmonyl-isoleucine = (-)-Jasmonoyl-L-isoleucine
  Jasmonyl-isoleucine synthetase = any of Ma08_g33950, Homologues of JAR1 (Os05g0586200)
  Homologues of JAR1 (Os05g0586200) = any of Ma03_g33210, Ma04_g08500, Ma07_g26020, Ma08_g25810, Ma04_g15670
Next: step 10

10. COI1 binds JA-Ile conjugate
Inputs: Homologues of Os01g0853400 [cytosol] + Jasmonyl-isoleucine [cytosol]
Outputs: COI1 bound to JA-Ile [cytoplasm]
Where:
  Homologues of Os01g0853400 = any of Ma06_g35580, Ma09_g03700, Ma05_g31310
  COI1 bound to JA-Ile = complex of jasmonoyl-isoleucine, Homologues of Os01g0853400
  jasmonoyl-isoleucine = (-)-Jasmonoyl-L-isoleucine
Next: step 11

11. Ubiquitination and proteosomal degradation of JAZ
Inputs: JAZ
Location: cytosol
Positive regulators: COI1 bound to JA-Ile [cytoplasm]

12. EIN3/EILI [cytosol] EIN3/EIL1 induced transcription [nucleoplasm]
Inputs: EIN3/EILI [cytosol]
Outputs: EIN3/EIL1 induced transcription [nucleoplasm]
Where:
  EIN3/EILI = any of Homologues of EIN3/EILI (Os09g0490200), Homologues of EIN3/EILI (Os03g0324300)
  Homologues of EIN3/EILI (Os09g0490200) = any of Ma03_g10900, Ma08_g26350, Ma09_g28310
  Homologues of EIN3/EILI (Os03g0324300) = any of Ma08_g22320, Ma02_g13450, Ma09_g16910, Ma03_g09300, Ma11_g23440, Ma06_g33860, Ma06_g17470, Ma05_g30040, Ma10_g12970

13. Transcription of PDF 2.1 like
Outputs: PDF 2.1 Like
Location: nucleoplasm
Where:
  PDF 2.1 Like = any of Ma08_g13660, Ma02_g12840

Genes (61): Ma01_g01500, Ma01_g08850, Ma01_g14650, Ma01_g15260, Ma02_g01710, Ma02_g08420, Ma02_g12840, Ma02_g13450, Ma02_g19840, Ma02_g21440, Ma02_g23650, Ma02_g24350, Ma03_g02030, Ma03_g09300, Ma03_g10900, Ma03_g14130, Ma03_g16440, Ma03_g31600, Ma03_g33210, Ma04_g01070, Ma04_g04600, Ma04_g05700, Ma04_g08500, Ma04_g09630, Ma04_g11560, Ma04_g12340, Ma04_g14350, Ma04_g15670, Ma04_g17530, Ma05_g06080, Ma05_g20340, Ma05_g30040, Ma05_g31310, Ma06_g06080, Ma06_g17470, Ma06_g33860, Ma06_g35580, Ma07_g01660, Ma07_g02270, Ma07_g14560, Ma07_g26020, Ma08_g13660, Ma08_g15640, Ma08_g17700, Ma08_g22320, Ma08_g25400, Ma08_g25810, Ma08_g26350, Ma08_g32240, Ma08_g33950, Ma09_g03700, Ma09_g06820, Ma09_g16910, Ma09_g28310, Ma10_g12970, Ma10_g19630, Ma10_g22250, Ma11_g05110, Ma11_g16400, Ma11_g21710, Ma11_g23440